A KEGG organism pathway
Organism: Cydia strobilella (spruce-seed moth) (Eukaryotes > Animals > Insects > Lepidoptera)
Genes are placed on KEGG's reference pathway by orthology. The organism may not use every step.

## Interactions and regulation (reference wiring, genes placed by orthology)
* ptc inhibits smo.
* boi binds ptc.
* Su(fu) binds ci.
* Pka-C1 group (Pka-C1, 134740527 [PKA], 134741605 [PKA], 134741606 [PKA], 134741888 [PKA]) activates ci by phosphorylation.
* gish/dco activates ci by phosphorylation.
* sgg activates ci by phosphorylation.
* Smurf activates ptc.
* fu inhibits Su(fu).
* fu activates ci by phosphorylation.
* Su(fu) inhibits ci.
* Gprk2 activates smo by phosphorylation.
* Pka-C1 group activates smo by phosphorylation.
* gish/dco activates smo by phosphorylation.
* The complex of slmb + Cul1 + SkpA + Roc1a ubiquitinates ci.
* ci represses expression of 134743273 [SPOP]/134749374 [SPOP], ptc and dpp.
* The complex of Cul3 + 134743273 [SPOP]/134749374 [SPOP] ubiquitinates ci.
* ci induces expression of 134743273 [SPOP]/134749374 [SPOP], ptc and dpp.

## Genes
* sgg (134747857): glycogen synthase kinase-3 beta-like isoform X1 [K03083; EC 2.7.11.26]
* SkpA (134741552): S-phase kinase-associated protein 1 [K03094]
* Cul1 (134752797): cullin 1 [K03347]
* slmb (134752145): F-box and WD-40 domain protein 1/11 [K03362]
* Roc1a (134741555): RING-box protein 1A [K03868; EC 2.3.2.32]
* Cul3 (134741103): cullin 3 [K03869]
* 134740527: cAMP-dependent protein kinase catalytic subunit beta-like [K04345; EC 2.7.11.11]
* 134741605: cAMP-dependent protein kinase catalytic subunit gamma-like [K04345; EC 2.7.11.11]
* 134741606: cAMP-dependent protein kinase catalytic subunit alpha-like [K04345; EC 2.7.11.11]
* 134741888: cAMP-dependent protein kinase catalytic subunit beta-like [K04345; EC 2.7.11.11]
* Pka-C1 (134744869): cAMP-dependent protein kinase catalytic subunit 1 [K04345; EC 2.7.11.11]
* dpp (134742712): bone morphogenetic protein 4 [K04662]
* Smurf (134744310): E3 ubiquitin-protein ligase SMURF2 [K04678; EC 2.3.2.26]
* ptc (134755745): patched 1 [K06225]
* smo (134746591): smoothened [K06226]
* fu (134742453): serine/threonine-protein kinase fused isoform X1 [K06228; EC 2.7.11.1]
* Su(fu) (134751997): suppressor of fused [K06229]
* Gprk2 (134750570): G protein-coupled receptor kinase 2 [K08291; EC 2.7.11.16]
* gish (134748983): casein kinase I isoform X1 [K08958; EC 2.7.11.1]
* dco (134744163): casein kinase I [K08960; EC 2.7.11.1]
* 134743273: uncharacterized protein LOC134743273 isoform X1 [K10523]
* 134749374: uncharacterized protein LOC134749374 [K10523]
* ci (134751381): transcriptional activator cubitus interruptus [K16799]
* boi (134747788): brother of ihog [K20245]
* rasp (134755769): protein-cysteine N-palmitoyltransferase HHAT [K24678; EC 2.3.1.-]
* disp (134743061): protein dispatched 1 [K24680]

This pathway is Hedgehog signaling pathway - fly - Cydia strobilella (spruce-seed moth).
KEGG pathway cstb04341
Class: Environmental Information Processing > Signal transduction

Hedgehog (Hh) signaling plays essential roles in embryonic development and adult tissue homeostasis. It is first elucidated by genetic studies in Drosophila and the core of the Hh signaling pathway is conserved in evolution. The Hh signaling components include an important complex composed of Cos2, Fu, SuFu and Ci. In the absence of Hh, Ptc inhibits Smo and the complex promotes the formation of the Ci's repressor form CiR. In the presentation of Hh, binding Hh to Ptc relieves Smo repression, which results in Ci's activation and then the increased transcription of Hh target genes in the nucleus.
